Chondroitin sulfate biosynthesis in Aegotheles bennettii

Class: Glycan metabolism. Proteins placed by automatic annotation (unreviewed entries).

Member: protein xylosyltransferase (EC 2.4.2.26). Genes: Xylt2 (AEGBEN_R11576, A0A7K6TMU3), Xylt1 (AEGBEN_R05951, A0A7K6UAX5)
  L-seryl-[protein] + UDP-alpha-D-xylose = 3-O-(beta-D-xylosyl)-L-seryl-[protein] + UDP + H(+) [RHEA:50192]
